Organism: Streptomyces reniochalinae. Proteins placed by automatic annotation (unreviewed entries).

Sub-pathway: GMP from XMP (L-Gln route)
Step 1 of 1: GMP synthase (glutamine-hydrolyzing) (EC 6.3.5.2). Genes: guaA (DQ392_11270, A0A367ENH7)
  XMP + L-glutamine + ATP + H2O = GMP + L-glutamate + AMP + diphosphate + 2 H(+) [RHEA:11680]

Pathway: GMP biosynthesis (purine metabolism) in Streptomyces reniochalinae.
